Organism: Fluviicola taffensis DSM 16823, genome GCF_000194605.1 (Bacteroidota); 33 of 33 orthologous groups of one pathway present.

- RplA, Ribosomal protein L1 (COG0081): FLUTA_RS10815 (WP_013686913.1, 231 aa)
- RplB, Ribosomal protein L2 (COG0090): FLUTA_RS03905 (WP_013685552.1, 274 aa)
- RplC, Ribosomal protein L3 (COG0087): FLUTA_RS03920 (WP_013685555.1, 204 aa)
- RplD, Ribosomal protein L4 (COG0088): FLUTA_RS03915 (WP_013685554.1, 208 aa)
- RplE, Ribosomal protein L5 (COG0094): FLUTA_RS03860 (WP_013685543.1, 183 aa)
- RplF, Ribosomal protein L6P/L9E (COG0097): FLUTA_RS03845 (WP_013685540.1, 184 aa)
- RplI, Ribosomal protein L9 (COG0359): FLUTA_RS05015 (WP_013685775.1, 148 aa)
- RplJ, Ribosomal protein L10 (COG0244): FLUTA_RS10820 (WP_013686914.1, 173 aa)
- RplK, Ribosomal protein L11 (COG0080): FLUTA_RS10810 (WP_013686912.1, 148 aa)
- RplL, Ribosomal protein L7/L12 (COG0222): FLUTA_RS10825 (WP_013686915.1, 125 aa)
- RplM, Ribosomal protein L13 (COG0102): FLUTA_RS12395 (WP_013687228.1, 151 aa)
- RplN, Ribosomal protein L14 (COG0093): FLUTA_RS03870 (WP_013685545.1, 122 aa)
- RplO, Ribosomal protein L15 (COG0200): FLUTA_RS03825 (WP_013685536.1, 148 aa)
- RplP, Ribosomal protein L16/L10AE (COG0197): FLUTA_RS03885 (WP_013685548.1, 142 aa)
- RplQ, Ribosomal protein L17 (COG0203): FLUTA_RS03785 (WP_013685528.1, 192 aa)
- RplR, Ribosomal protein L18 (COG0256): FLUTA_RS03840 (WP_013685539.1, 117 aa)
- RplS, Ribosomal protein L19 (COG0335): FLUTA_RS15485 (WP_013687840.1, 119 aa)
- RplT, Ribosomal protein L20 (COG0292): FLUTA_RS01445 (WP_013685071.1, 115 aa)
- RplU, Ribosomal protein L21 (COG0261): FLUTA_RS09760 (WP_013686709.1, 103 aa)
- RplV, Ribosomal protein L22 (COG0091): FLUTA_RS03895 (WP_013685550.1, 131 aa)
- RplW, Ribosomal protein L23 (COG0089): FLUTA_RS03910 (WP_013685553.1, 97 aa)
- RplX, Ribosomal protein L24 (COG0198): FLUTA_RS03865 (WP_013685544.1, 105 aa)
- RplY, Ribosomal protein L25 (general stress protein Ctc) (COG1825): FLUTA_RS06145 (WP_013685991.1, 194 aa)
- RpmA, Ribosomal protein L27 (COG0211): FLUTA_RS09765 (WP_013686710.1, 89 aa)
- RpmB, Ribosomal protein L28 (COG0227): FLUTA_RS13545 (WP_013687447.1, 78 aa)
- RpmC, Ribosomal protein L29 (COG0255): FLUTA_RS03880 (WP_013685547.1, 65 aa)
- RpmD, Ribosomal protein L30/L7E (COG1841): FLUTA_RS03830 (WP_013685537.1, 58 aa)
- RpmE, Ribosomal protein L31 (COG0254): FLUTA_RS15790 (WP_013687901.1, 84 aa)
- RpmF, Ribosomal protein L32 (COG0333): FLUTA_RS06265 (WP_013686016.1, 63 aa)
- RpmG, Ribosomal protein L33 (COG0267): FLUTA_RS13550 (WP_013687448.1, 62 aa)
- RpmH, Ribosomal protein L34 (COG0230): FLUTA_RS21190 (WP_013687573.1, 52 aa)
- RpmI, Ribosomal protein L35 (COG0291): FLUTA_RS01450 (WP_013685072.1, 65 aa)
- RpmJ, Ribosomal protein L36 (COG0257): FLUTA_RS03810 (WP_013685533.1, 38 aa)

Pathway or system: Ribosome 50S subunit.
